Pathway: Teichoic acid biosynthesis - Mixta intestinalis
KEGG pathway mint00552
Organism: Mixta intestinalis (Prokaryotes > Bacteria > Enterobacteria > Mixta)
Projected from a reference pathway through KEGG orthologs, so not all of it need apply to this organism.
Class: Metabolism > Glycan biosynthesis and metabolism

Reactions:
- di-trans,poly-cis-Undecaprenyl diphosphate => di-trans,poly-cis-Undecaprenyl phosphate. di-trans,poly-cis-Undecaprenyl diphosphate + H2O <=> di-trans,poly-cis-Undecaprenyl phosphate + Orthophosphate (R05627, EC 3.6.1.27). Catalysed by undecaprenyl-diphosphatase: uppP (C7M51_02766); undecaprenyl-diphosphatase: ybjG (C7M51_00697).
- UDP-N-acetyl-D-glucosamine + di-trans,poly-cis-Undecaprenyl phosphate => N-Acetyl-alpha-D-glucosaminyl-diphospho-ditrans,octacis-undecaprenol. UDP-N-acetyl-D-glucosamine + di-trans,poly-cis-Undecaprenyl phosphate <=> N-Acetyl-alpha-D-glucosaminyl-diphospho-ditrans,octacis-undecaprenol + UMP (R12859, EC 2.7.8.33). Catalysed by UDP-GlcNAc:undecaprenyl-phosphate/decaprenyl-phosphate GlcNAc-1-phosphate transferase: wecA_2 (C7M51_03218), wecA_1 (C7M51_01877).
